Succinyl-CoA degradation in Neurospora tetrasperma FGSC 2508

Class: Ketone metabolism. Proteins placed by automatic annotation (unreviewed entries).

Sub-pathway: acetoacetyl-CoA from succinyl-CoA
Step 1 of 1: 3-oxoacid CoA-transferase (EC 2.8.3.5). Genes: NEUTE1DRAFT_66517 (F8MSL6)
  a 3-oxo acid + succinyl-CoA = a 3-oxoacyl-CoA + succinate [RHEA:24564]
